One subsystem of EMBL GEMs Streptacidiphilus albus JL83, a genome-scale metabolic model of Streptacidiphilus albus JL83: 4 reactions and 3 genes.
The model file names no subsystems; reactions are grouped by the subsystem or pathway that their identifiers have in BiGG, VMH, KEGG or MetaCyc, so a group may be only a fragment of its pathway.

1. Glyoxalate carboligase, EC 4.1.1.47
   2 Glyoxylate + H+ => 2-Hydroxy-3-oxopropanoate + CO2  (cytosol)
   Genes: WP_034087735.1

2. Glycerate kinase, EC 2.7.1.31
   ATP + (R)-Glycerate => 3-Phospho-D-glycerate + ADP + H+  (cytosol)
   Genes: WP_034090339.1

3. Glycolate dehydrogenase (NAD), EC 1.1.1.79
   Glyoxylate + H+ + Nicotinamide adenine dinucleotide - reduced => Glycolate + Nicotinamide adenine dinucleotide  (cytosol)
   Genes: WP_034087117.1

4. OXACOAL, EC 6.2.1.8
   ATP + Coenzyme A + Oxalate => AMP + Oxalyl-CoA + Diphosphate  (cytosol)

Subsystem: Glyoxylate Metabolism